# Nucleotide metabolism > pyrimidines > catabolism

Organism: Chlamydomonas reinhardtii
Source: MapMan bin assignment (PLAZA 5.0)

Nucleotide metabolism > pyrimidines > catabolism > cytidine deaminase (1):
CHLRE_13g570550v5

Nucleotide metabolism > pyrimidines > catabolism > dihydropyrimidine dehydrogenase (PYD1) (1):
CHLRE_13g578750v5

Nucleotide metabolism > pyrimidines > catabolism > dihydopyrimidine aminohydrolase (PYD2) (1):
CHLRE_02g097000v5

Nucleotide metabolism > pyrimidines > catabolism > beta-ureidopropionase (PYD3) (1):
- CHLRE_01g022650v5 (uncharacterized protein)

Nucleotide metabolism > pyrimidines > catabolism > alanine aminotransferase (PYD4) (1):
- CHLRE_03g182800v5 (uncharacterized protein)

Nucleotide metabolism > pyrimidines > catabolism > pseudouridine catabolic pathway (2):
CHLRE_17g701100v5, CHLRE_02g144000v5

Identifier: 6.2.4
Parent bin: Nucleotide metabolism > pyrimidines
Child terms with annotated genes: Nucleotide metabolism > pyrimidines > catabolism > cytidine deaminase (1); Nucleotide metabolism > pyrimidines > catabolism > dihydropyrimidine dehydrogenase (PYD1) (1); Nucleotide metabolism > pyrimidines > catabolism > dihydopyrimidine aminohydrolase (PYD2) (1); Nucleotide metabolism > pyrimidines > catabolism > beta-ureidopropionase (PYD3) (1); Nucleotide metabolism > pyrimidines > catabolism > alanine aminotransferase (PYD4) (1); Nucleotide metabolism > pyrimidines > catabolism > pseudouridine catabolic pathway (2)
